L-valine degradation in Panagrellus redivivus

Class: Amino-acid degradation. Proteins placed by automatic annotation (unreviewed entries).

Member: 3-hydroxyisobutyrate dehydrogenase (EC 1.1.1.31). Genes: A0A7E4W4D5
  3-hydroxy-2-methylpropanoate + NAD(+) = 2-methyl-3-oxopropanoate + NADH + H(+) [RHEA:17681]
Member: 3-hydroxyisobutyryl-CoA hydrolase (EC 3.1.2.4). Genes: A0A7E4ZYF9
  3-hydroxy-2-methylpropanoyl-CoA + H2O = 3-hydroxy-2-methylpropanoate + CoA + H(+) [RHEA:20888]
